Pathway: Integrated stress response (ISR) signaling pathway - Vreelandella alkaliphila
KEGG pathway halk04156
Organism: Vreelandella alkaliphila (Prokaryotes > Bacteria > other Gammaproteobacteria > Vreelandella)
The steps and any description are KEGG's general ones. This genome's genes are matched to them by orthology.
Class: Cellular Processes > Cell growth and death

[Genes]
  CUU95_13275: molecular chaperone HtpG [K04079]
  CUU95_00345: tRNA-Met [K14230]
  CUU95_03750: tRNA-Met [K14230]
  CUU95_04210: tRNA-Met [K14230]
  CUU95_10790: tRNA-Met [K14230]
  CUU95_14425: tRNA-Met [K14230]
  CUU95_04310: molecular chaperone DnaK [K04043]
  groL (CUU95_14640): chaperonin GroEL [K04077; EC 5.6.1.7]
  CUU95_08340: gamma-glutamylcyclotransferase [K07232; EC 4.3.2.7]
